Redox homeostasis > tocopherol biosynthesis
Chenopodium quinoa, MapMan bin assignment (PLAZA 5.0)

Identifier: 10.6
Parent bin: Redox homeostasis
Child terms with annotated genes: Redox homeostasis > tocopherol biosynthesis > tyrosine aminotransferase (1); Redox homeostasis > tocopherol biosynthesis > 4-hydroxyphenylpyruvate dioxygenase (HPPD) (13); Redox homeostasis > tocopherol biosynthesis > homogentisate phytyltransferase (VTE2/HPT) (3); Redox homeostasis > tocopherol biosynthesis > MPBQ-methyltransferase (VTE3) (2); Redox homeostasis > tocopherol biosynthesis > tocopherol cyclase (VTE1/TC) (2); Redox homeostasis > tocopherol biosynthesis > gamma-tocopherol methyltransferase (VTE4/TMT) (2); Redox homeostasis > tocopherol biosynthesis > phytol kinase (VTE5) (5); Redox homeostasis > tocopherol biosynthesis > phytyl-phosphate kinase (VTE6) (2)

Redox homeostasis > tocopherol biosynthesis > tyrosine aminotransferase (1):
AUR62036156

Redox homeostasis > tocopherol biosynthesis > 4-hydroxyphenylpyruvate dioxygenase (HPPD) (13):
AUR62015128, AUR62016194, AUR62035117, AUR62035118, AUR62039293, AUR62039294, AUR62039297, AUR62039298, AUR62039302, AUR62044532, AUR62044533, LOC110701960, LOC110738206

Redox homeostasis > tocopherol biosynthesis > homogentisate phytyltransferase (VTE2/HPT) (3):
AUR62021320 AUR62031579 LOC110692271

Redox homeostasis > tocopherol biosynthesis > MPBQ-methyltransferase (VTE3) (2):
AUR62032275, LOC110734434

Redox homeostasis > tocopherol biosynthesis > tocopherol cyclase (VTE1/TC) (2):
- LOC110705597 (tocopherol cyclase, chloroplastic-like)
- LOC110711411 (tocopherol cyclase, chloroplastic-like)

Redox homeostasis > tocopherol biosynthesis > gamma-tocopherol methyltransferase (VTE4/TMT) (2):
- AUR62028213
- LOC110717526 (probable tocopherol O-methyltransferase, chloroplastic)

Redox homeostasis > tocopherol biosynthesis > phytol kinase (VTE5) (5):
LOC110727100, LOC110681594, AUR62030158, LOC110704547, AUR62025124

Redox homeostasis > tocopherol biosynthesis > phytyl-phosphate kinase (VTE6) (2):
- AUR62039586
- LOC110737850 (protein VTE6, chloroplastic-like)
